Pathway: ABC transporters - Hymenobacter taeanensis
KEGG pathway hts02010
Organism: Hymenobacter taeanensis (Prokaryotes > Bacteria > Bacteroidota > Hymenobacter)
Genes are placed on KEGG's reference pathway by orthology. The organism may not use every step.
Class: Environmental Information Processing > Membrane transport

The ATP-binding cassette (ABC) transporters form one of the largest known protein families, and are widespread in bacteria, archaea, and eukaryotes. They couple ATP hydrolysis to active transport of a wide variety of substrates such as ions, sugars, lipids, sterols, peptides, proteins, and drugs. The structure of a prokaryotic ABC transporter usually consists of three components; typically two integral membrane proteins each having six transmembrane segments, two peripheral proteins that bind and hydrolyze ATP, and a periplasmic (or lipoprotein) substrate-binding protein. Many of the genes for the three components form operons as in fact observed in many bacterial and archaeal genomes. On the other hand, in a typical eukaryotic ABC transporter, the membrane spanning protein and the ATP-binding protein are fused, forming a multi-domain protein with the membrane-spanning domain (MSD) and the nucleotide-binding domain (NBD).

Interactions and regulation (reference wiring, genes placed by orthology):
- Key: -> activation, -| inhibition, => induced expression, =| repressed expression, --- binding, -+- dissociation, ..> indirect effect, -/- lost interaction, ... state change.
- Lipopolysaccharide is linked to the complex of HMJ29_19970 [wzt] + HMJ29_19975 [wzm] (relation type not given)
- Lipoprotein is linked to the complex of HMJ29_13790 [lolD] + HMJ29_07270 [lolC_E_F]/HMJ29_20240 [lolC_E_F] (relation type not given)
- Lipopolysaccharide is linked to the complex of lptB/HMJ29_00920 [lptB] + HMJ29_11280 [lptG] + HMJ29_17380 [lptF] (relation type not given)
- Heme is linked to the complex of HMJ29_09940 [ccmB] + ccsA (relation type not given)
- Betaine/Choline/L-Proline is linked to the complex of HMJ29_16795 [opuA] + HMJ29_16790 [opuC] (relation type not given)
- Phospholipid is linked to the complex of HMJ29_15035 [mlaF] + HMJ29_15040 [mlaE] + HMJ29_02515 [mlaD] (relation type not given)

Genes:
- HMJ29_16790: ABC transporter permease subunit [K05845]
- HMJ29_16795: ATP-binding cassette domain-containing protein [K05847; EC 7.6.2.9]
- HMJ29_02515: MCE family protein [K02067]
- HMJ29_15040: ABC transporter permease [K02066]
- HMJ29_15035: ATP-binding cassette domain-containing protein [K02065]
- HMJ29_19975: ABC transporter permease [K09690]
- HMJ29_19970: ATP-binding cassette domain-containing protein [K09691; EC 7.5.2.14]
- HMJ29_04325: ABC transporter permease subunit [K20461]
- HMJ29_04320: ATP-binding cassette domain-containing protein [K20459]
- HMJ29_07270: ABC transporter permease [K09808]
- HMJ29_20240: ABC transporter permease [K09808]
- HMJ29_13790: ABC transporter ATP-binding protein [K09810; EC 7.6.2.-]
- ccsA (HMJ29_09945): cytochrome c biogenesis protein CcsA [K02195]
- HMJ29_09940: ABC transporter permease [K02194]
- HMJ29_17380: YjgP/YjgQ family permease [K07091]
- HMJ29_11280: YjgP/YjgQ family permease [K11720]
- HMJ29_00920: ATP-binding cassette domain-containing protein [K06861; EC 7.5.2.5]
- lptB (HMJ29_07705): LPS export ABC transporter ATP-binding protein [K06861; EC 7.5.2.5]
- HMJ29_01735: ABC transporter permease [K09811]
- HMJ29_15350: ATP-binding cassette domain-containing protein [K09812]
- HMJ29_09785: ATP-binding cassette domain-containing protein [K11085; EC 7.5.2.6]
- HMJ29_07965: ABC transporter ATP-binding protein [K18889]
- HMJ29_07915: ABC transporter ATP-binding protein [K18890]
